A KEGG organism pathway
Organism: Salinibacterium sp. dk2585 (Prokaryotes > Bacteria > Actinomycetota > Salinibacterium)
Genes are placed on KEGG's reference pathway by orthology. The organism may not use every step.

Reaction sequence 1
1. D-Glucose 1-phosphate => dTDP-glucose. dTTP + D-Glucose 1-phosphate <=> Diphosphate + dTDP-glucose (R02328, EC 2.7.7.24). Catalysed by glucose-1-phosphate thymidylyltransferase: rfbA (FVA74_04005).
2. dTDP-glucose => dTDP-4-oxo-6-deoxy-D-glucose. dTDP-glucose <=> dTDP-4-oxo-6-deoxy-D-glucose + H2O (R06513, EC 4.2.1.46). Catalysed by dTDP-glucose 4,6-dehydratase: rfbB (FVA74_03975).
3. dTDP-4-oxo-6-deoxy-D-glucose <=> dTDP-4-dehydro-beta-L-rhamnose (R06514, EC 5.1.3.13). Catalysed by dTDP-4-dehydrorhamnose 3,5-epimerase: FVA74_04000.
4. dTDP-4-dehydro-beta-L-rhamnose => dTDP-L-rhamnose. dTDP-L-rhamnose + NADP+ <=> dTDP-4-dehydro-beta-L-rhamnose + NADPH + H+ (R02777, EC 1.1.1.133). Catalysed by dTDP-4-dehydrorhamnose reductase: rfbD (FVA74_03960).

Further reactions
* D-Glucose 1-phosphate <=> D-Glucose 6-phosphate (R08639, EC 5.4.2.2). Catalysed by phosphoglucomutase: FVA74_13105.
* D-Glucose 6-phosphate <=> 1D-myo-Inositol 3-phosphate (R07324, EC 5.5.1.4). Catalysed by myo-inositol-1-phosphate synthase: FVA74_00085.
* 1D-myo-Inositol 3-phosphate => myo-Inositol. 1D-myo-Inositol 3-phosphate + H2O <=> myo-Inositol + Orthophosphate (R01187, EC 3.1.3.25). Catalysed by myo-inositol-1(or 4)-monophosphatase: FVA74_12695.
* D-Glucose => D-Glucose 6-phosphate. ATP + D-Glucose <=> ADP + D-Glucose 6-phosphate (R00299, EC 2.7.1.2). Catalysed by glucokinase: FVA74_05585.

The pathway described above: Streptomycin biosynthesis - Salinibacterium sp. dk2585
KEGG pathway sald00521
Class: Metabolism > Biosynthesis of other secondary metabolites

Streptomycin is an aminocyclitol-aminoglycoside antibiotic produced by Streptomyces griseus. Streptomycin consists of aminocyclitol (streptidine), 6-deoxyhexose (streptose), and N-methyl-L-glucosamine moieties, which are formed by independent biosynthetic pathways. All of the moieties are derived from D-glucose. The streptidine moiety is synthesized via myo-inositol, which is then oxidized at C-1 and transaminated to give scyllo-inosamine. After phosphorylation, the compound is transamidinated by arginine. The same procedure is repeated at the C-3 position. The streptose moiety is made from D-glucose via a dTDP-glucose pathway. The exact biosynthetic route for the N-methyl-L-glucosamine moiety is unknown, though the biosynthetic gene cluster have been proposed.

Modules complete in this genome
* dTDP-L-Rha biosynthesis, Glc-1P => dTDP-L-Rha (M00793)
